Peptidoglycan biosynthesis in Actinokineospora iranica

Class: Cell wall biogenesis. Proteins placed by automatic annotation (unreviewed entries).

Member: D-alanine--D-alanine ligase (EC 6.3.2.4). Genes: ddl (SAMN05216174_103219, A0A1G6N7U1), ddl (SAMN05216174_104333, A0A1G6PJC9), ddl (SAMN05216174_12826, A0A1G6ZF27)
  2 D-alanine + ATP = D-alanyl-D-alanine + ADP + phosphate + H(+) [RHEA:11224]
Member: UDP-N-acetylmuramate dehydrogenase (EC 1.3.1.98). Genes: murB (SAMN05216174_105376, A0A1G6QLU0)
  UDP-N-acetyl-alpha-D-muramate + NADP(+) = UDP-N-acetyl-3-O-(1-carboxyvinyl)-alpha-D-glucosamine + NADPH + H(+) [RHEA:12248]
Member: glutamate racemase (EC 5.1.1.3). Genes: murI (SAMN05216174_11688, A0A1G6X5P8)
  L-glutamate = D-glutamate [RHEA:12813]
Member: UDP-N-acetylmuramoyl-L-alanine--D-glutamate ligase (EC 6.3.2.9). Genes: murD (SAMN05216174_101884, A0A1G6KEY3)
  UDP-N-acetyl-alpha-D-muramoyl-L-alanine + D-glutamate + ATP = UDP-N-acetyl-alpha-D-muramoyl-L-alanyl-D-glutamate + ADP + phosphate + H(+) [RHEA:16429]
Member: UDP-N-acetylglucosamine 1-carboxyvinyltransferase (EC 2.5.1.7). Genes: murA (SAMN05216174_102369, A0A1G6M443)
  phosphoenolpyruvate + UDP-N-acetyl-alpha-D-glucosamine = UDP-N-acetyl-3-O-(1-carboxyvinyl)-alpha-D-glucosamine + phosphate [RHEA:18681]
Member: UDP-N-acetylmuramate--L-alanine ligase (EC 6.3.2.8). Genes: murC (SAMN05216174_101881, A0A1G6KES3)
  UDP-N-acetyl-alpha-D-muramate + L-alanine + ATP = UDP-N-acetyl-alpha-D-muramoyl-L-alanine + ADP + phosphate + H(+) [RHEA:23372]
Member: UDP-N-acetylmuramoyl-L-alanyl-D-glutamate--2,6-diaminopimelate ligase (EC 6.3.2.13). Genes: murE (SAMN05216174_101887, A0A1G6KFV0)
  UDP-N-acetyl-alpha-D-muramoyl-L-alanyl-D-glutamate + meso-2,6-diaminopimelate + ATP = UDP-N-acetyl-alpha-D-muramoyl-L-alanyl-gamma-D-glutamyl-meso-2,6-diaminopimelate + ADP + phosphate + H(+) [RHEA:23676]
Member: UDP-N-acetylmuramoyl-tripeptide--D-alanyl-D-alanine ligase (EC 6.3.2.10). Genes: murF (SAMN05216174_101886, A0A1G6KF52)
  D-alanyl-D-alanine + UDP-N-acetyl-alpha-D-muramoyl-L-alanyl-gamma-D-glutamyl-meso-2,6-diaminopimelate + ATP = UDP-N-acetyl-alpha-D-muramoyl-L-alanyl-gamma-D-glutamyl-meso-2,6-diaminopimeloyl-D-alanyl-D-alanine + ADP + phosphate + H(+) [RHEA:28374]
Member: phospho-N-acetylmuramoyl-pentapeptide-transferase (EC 2.7.8.13). Genes: mraY (SAMN05216174_101885, A0A1G6KFE8)
  UDP-N-acetyl-alpha-D-muramoyl-L-alanyl-gamma-D-glutamyl-meso-2,6-diaminopimeloyl-D-alanyl-D-alanine + di-trans,octa-cis-undecaprenyl phosphate = di-trans,octa-cis-undecaprenyl diphospho-N-acetyl-alpha-D-muramoyl-L-alanyl-D-glutamyl-meso-2,6-diaminopimeloyl-D-alanyl-D-alanine + UMP [RHEA:28386]
Member: undecaprenyldiphospho-muramoylpentapeptide beta-N-acetylglucosaminyltransferase (EC 2.4.1.227). Genes: murG (SAMN05216174_101882, A0A1G6KEU4)
  di-trans,octa-cis-undecaprenyl diphospho-N-acetyl-alpha-D-muramoyl-L-alanyl-D-glutamyl-meso-2,6-diaminopimeloyl-D-alanyl-D-alanine + UDP-N-acetyl-alpha-D-glucosamine = di-trans,octa-cis-undecaprenyl diphospho-[N-acetyl-alpha-D-glucosaminyl-(1->4)]-N-acetyl-alpha-D-muramoyl-L-alanyl-D-glutamyl-meso-2,6-diaminopimeloyl-D-alanyl-D-alanine + UDP + H(+) [RHEA:31227]
Other members. Genes: SAMN05216174_101254 (A0A1G6J754), SAMN05216174_105300 (A0A1G6QH96), SAMN05216174_106242 (A0A1G6RAR0), SAMN05216174_11049 (A0A1G6U331), SAMN05216174_1112 (A0A1G6UMA4), SAMN05216174_11225 (A0A1G6VAR3), SAMN05216174_11377 (A0A1G6VUX5)
